Organism: Zea mays
Source: MapMan bin assignment (PLAZA 5.0)

Outer membrane TOM system (11):
LOC100281793, LOC100281827, LOC100282275, LOC100282876, LOC100283111, LOC100283851, LOC100856982, LOC103650021, LOC110120361, Zm00001eb050060, Zm00001eb161800

Outer membrane SAM insertion system (6):
LOC100274105 LOC100381687 LOC103650438 LOC103640648 LOC100280941 LOC100216624

Inner membrane TIM system (17):
LOC100193036, LOC100282051, LOC100193378, LOC100284026, LOC100282065, LOC100192475, LOC100274327, LOC100279752, LOC100283668, LOC100280541, OEP163_0, LOC100280402, LOC103630760, LOC100280573, Zm00001eb303860, LOC100286228, LOC100280772

Inner membrane TIM22 insertion system (9):
LOC100280763, LOC100282321, LOC100284883, LOC100285234, LOC100285351, LOC100285900, Zm00001eb130910, Zm00001eb175490, Zm00001eb223780

Inner membrane presequence-dependent insertion system (2):
LOC100382702, LOC103630827

MapMan bin: Protein translocation > mitochondrion
Identifier: 23.2
Parent bin: Protein translocation
Child terms with annotated genes: Protein translocation > mitochondrion > outer mitochondrion membrane TOM translocation system (11); Protein translocation > mitochondrion > outer mitochondrion membrane SAM insertion system (6); Protein translocation > mitochondrion > inner mitochondrion membrane TIM translocation system (17); Protein translocation > mitochondrion > inner mitochondrion membrane TIM22 insertion system (9); Protein translocation > mitochondrion > inner mitochondrion membrane presequence-dependent insertion system (2)
